One subsystem of Gut microbiome atlas model msp_0370, a genome-scale metabolic model of Anaeromassilibacillus sp. Marseille-P3371 / Clostridia bacterium UC5.1-1E11 (metagenomic species pangenome msp_0370): 3 reactions.
The model file names no subsystems; reactions are grouped by the subsystem or pathway that their identifiers have in BiGG, VMH, KEGG or MetaCyc, so a group may be only a fragment of its pathway.

1. L-Glutamate racemase, EC 5.1.1.3
   L-Glutamate <-> D-Glutamate  (cytosol)

2. UDP-N-acetylmuramoyl-L-alanine:D-glutamate ligase(ADP-forming), EC 6.3.2.9
   ATP + D-Glutamate + UDP-N-acetylmuramoyl-L-alanine -> ADP + Phosphate + H+ + UDP-N-acetylmuramoyl-L-alanyl-D-glutamate  (cytosol)

3. UDP-N-acetylmuramate:L-alanine ligase (ADP-forming), EC 6.3.2.8
   ATP + L-Alanine + UDP-MurNAc -> ADP + Phosphate + H+ + UDP-N-acetylmuramoyl-L-alanine  (cytosol)

Subsystem: D-Glutamine and D-glutamate metabolism